# O-Antigen repeat unit biosynthesis - Corynebacterium ulcerans 809
KEGG pathway cuc00542
Organism: Corynebacterium ulcerans 809 (Prokaryotes > Bacteria > Actinomycetota > Corynebacterium)
Genes are placed on KEGG's reference pathway by orthology. The organism may not use every step.
Class: Metabolism > Glycan biosynthesis and metabolism

## Genes
* rfe (CULC809_00887): undecaprenyl-phosphate alpha-N-acetylglucosaminyltransferase [K02851; EC 2.7.8.33, 2.7.8.35]
